Chorismate biosynthesis in Oricola cellulosilytica

Class: Metabolic intermediate biosynthesis. Proteins placed by automatic annotation (unreviewed entries).

Sub-pathway: chorismate from D-erythrose 4-phosphate and phosphoenolpyruvate
Step 2 of 7: 3-dehydroquinate synthase (EC 4.2.3.4). Genes: aroB (E0D97_11610, A0A4R0PBM0)
  7-phospho-2-dehydro-3-deoxy-D-arabino-heptonate = 3-dehydroquinate + phosphate [RHEA:21968]
Step 3 of 7: 3-dehydroquinate dehydratase (EC 4.2.1.10). Genes: aroQ (E0D97_10640, A0A4V2MNT5)
  3-dehydroquinate = 3-dehydroshikimate + H2O [RHEA:21096]
Step 4 of 7: shikimate dehydrogenase (NADP(+)) (EC 1.1.1.25). Genes: aroE (E0D97_00665, A0A4R0PK18)
  shikimate + NADP(+) = 3-dehydroshikimate + NADPH + H(+) [RHEA:17737]
Step 5 of 7: shikimate kinase (EC 2.7.1.71). Genes: aroK (E0D97_11615, A0A4R0PC54)
  shikimate + ATP = 3-phosphoshikimate + ADP + H(+) [RHEA:13121]
Step 6 of 7: 3-phosphoshikimate 1-carboxyvinyltransferase (EC 2.5.1.19). Genes: aroA (E0D97_02170, A0A4R0PL97)
  3-phosphoshikimate + phosphoenolpyruvate = 5-O-(1-carboxyvinyl)-3-phosphoshikimate + phosphate [RHEA:21256]
Step 7 of 7: chorismate synthase (EC 4.2.3.5). Genes: aroC (E0D97_13300, A0A4R0PB45)
  5-O-(1-carboxyvinyl)-3-phosphoshikimate = chorismate + phosphate [RHEA:21020]
